Gut microbiome atlas model msp_0291: Sulfur metabolism
Organism: unclassified Ruminococcaceae (metagenomic species pangenome msp_0291)
5 reactions.
The model file names no subsystems; reactions are grouped by the subsystem or pathway that their identifiers have in BiGG, VMH, KEGG or MetaCyc, so a group may be only a fragment of its pathway.

- H2O + 3-phosphoadenylylsulfate → Phosphate + H+ + APS in the cytosol. 3'-Phospho-5'-adenylyl sulfate 3'(2')-phosphohydrolase (EC 3.1.3.7), no gene assigned.
- APS + FADH2 → FAD + AMP + Sulfite in the cytosol. AMP,sulfite:(FAD) oxidoreductase (EC 1.8.99.2), no gene assigned.
- H2O + O2 + Sulfite → H2O2 + Sulfate + H+ in the cytosol. Sulfite:oxygen oxidoreductase (EC 1.8.3.1), no gene assigned.
- 3 NADPH + 4 H+ + Sulfite → 3 H2O + 3 NADP + H2S in the cytosol. hydrogen-sulfide:NADP+ oxidoreductase (EC 1.8.1.2, 1.8.2.2), no gene assigned.
- Sulfite + Thiocyanate → HCN + H2S2O3 in the cytosol. thiosulfate:cyanide sulfurtranserase (EC 2.8.1.1), no gene assigned.